L-homocysteine biosynthesis in Allobosea psychrotolerans

Class: Amino-acid biosynthesis. Proteins placed by automatic annotation (unreviewed entries).

Sub-pathway: L-homocysteine from S-adenosyl-L-homocysteine
Step 1 of 1: adenosylhomocysteinase (EC 3.13.2.1). Genes: ahcY (CYD53_109154, A0A2S4M6U5)
  S-adenosyl-L-homocysteine + H2O = L-homocysteine + adenosine [RHEA:21708]
